Nicotinate and nicotinamide metabolism - Bacteroides pectinophilus
KEGG pathway bpen00760
Organism: Bacteroides pectinophilus (Prokaryotes > Bacteria > Clostridia > unclassified Eubacteriales)
The steps and any description are KEGG's general ones. This genome's genes are matched to them by orthology.
Class: Metabolism > Metabolism of cofactors and vitamins

[Reactions]
- Nicotinate D-ribonucleotide <=> Deamino-NAD+. ATP + Nicotinate D-ribonucleotide <=> Diphosphate + Deamino-NAD+ (R03005, EC 2.7.7.18). Catalysed by nicotinate-nucleotide adenylyltransferase: nadD (NQ488_07260).
- Deamino-NAD+ => NAD+. ATP + Deamino-NAD+ + L-Glutamine + H2O <=> AMP + Diphosphate + NAD+ + L-Glutamate (R00257, EC 6.3.5.1). Catalysed by NAD+ synthase (glutamine-hydrolysing): NQ488_06755.
- Nicotinate D-ribonucleotide <=> Nicotinate. Nicotinate D-ribonucleotide + Diphosphate + ADP + Orthophosphate <=> Nicotinate + 5-Phospho-alpha-D-ribose 1-diphosphate + ATP + H2O + H+ (R01724, EC 6.3.4.21). Catalysed by nicotinate phosphoribosyltransferase: pncB (NQ488_10810).
- Nicotinate D-ribonucleoside <=> Nicotinate. Nicotinate D-ribonucleoside + Orthophosphate <=> Nicotinate + alpha-D-Ribose 1-phosphate + H+ (R02295, EC 2.4.2.1). Catalysed by purine-nucleoside phosphorylase: deoD (NQ488_07670).
- Deamino-NAD+ => Nicotinate D-ribonucleotide. Deamino-NAD+ + H2O <=> AMP + Nicotinate D-ribonucleotide (R03004, EC 3.6.1.22). Catalysed by NAD+ diphosphatase: nudC (NQ488_13950).
- NAD+ => Nicotinamide D-ribonucleotide. NAD+ + H2O <=> AMP + Nicotinamide D-ribonucleotide (R00103, EC 3.6.1.22). Catalysed by NAD+ diphosphatase: nudC.
- Nicotinamide D-ribonucleotide <=> NAD+. ATP + Nicotinamide D-ribonucleotide <=> Diphosphate + NAD+ (R00137, EC 2.7.7.18). Catalysed by nicotinate-nucleotide adenylyltransferase: nadD.
- NAD+ => NADP+. ATP + NAD+ <=> ADP + NADP+ (R00104, EC 2.7.1.23). Catalysed by NAD+ kinase: NQ488_07540.
- NAD+ => Nicotinamide. NAD+ + Histone N6-acetyl-L-lysine + H2O <=> Nicotinamide + Histone-L-lysine + O-Acetyl-ADP-ribose + H+ (R10633, EC 2.3.1.286). Catalysed by NAD-dependent protein deacetylase/lipoamidase: NQ488_12930.
- NAD+ => Nicotinamide. NAD+ + Protein N6-acetyl-L-lysine + H2O <=> Nicotinamide + Protein lysine + O-Acetyl-ADP-ribose + H+ (R10634, EC 2.3.1.286). Catalysed by NAD-dependent protein deacetylase/lipoamidase: NQ488_12930.
- Nicotinamide-beta-riboside <=> Nicotinamide. Nicotinamide-beta-riboside + Orthophosphate <=> Nicotinamide + alpha-D-Ribose 1-phosphate (R02294, EC 2.4.2.1). Catalysed by purine-nucleoside phosphorylase: deoD.
